Pyridoxal 5'-phosphate salvage in Mucilaginibacter gossypii

Class: Cofactor metabolism. Proteins placed by automatic annotation (unreviewed entries).

Sub-pathway: pyridoxal 5'-phosphate from pyridoxine 5'-phosphate
Step 1 of 1: pyridoxal 5'-phosphate synthase (EC 1.4.3.5). Genes: pdxH (SAMN05192573_106151, A0A1G7Z5N6)
  pyridoxine 5'-phosphate + O2 = pyridoxal 5'-phosphate + H2O2 [RHEA:15149]
  pyridoxamine 5'-phosphate + O2 + H2O = pyridoxal 5'-phosphate + H2O2 + NH4(+) [RHEA:15817]
